Thiamine metabolism - Streptomyces parvus
KEGG pathway spaz00730
Organism: Streptomyces parvus (Prokaryotes > Bacteria > Actinomycetota > Streptomyces)
Derived from the reference map by orthology, which does not show that the pathway is active here.
Only part of this genome's gene assignments is listed here.
Class: Metabolism > Metabolism of cofactors and vitamins

Thiamine biosynthesis, archaea, AIR (+ NAD+) => TMP/TPP (module M00896, partly present):
1) Glycine + NAD+ => ADP-5-ethyl-4-methylthiazole-2-carboxylate. Reaction R12026.
2) ADP-5-ethyl-4-methylthiazole-2-carboxylate => 2-(2-Carboxy-4-methylthiazol-5-yl)ethyl phosphate. Reaction R10711.
3) New starting compound: Aminoimidazole ribotide => 4-Amino-2-methyl-5-(phosphooxymethyl)pyrimidine. Aminoimidazole ribotide + S-Adenosyl-L-methionine <=> 4-Amino-2-methyl-5-(phosphooxymethyl)pyrimidine + 5'-Deoxyadenosine + L-Methionine + Formate + CO (R03472, EC 4.1.99.17). Catalysed by phosphomethylpyrimidine synthase: thiC (ABXI76_18250).
4) 4-Amino-2-methyl-5-(phosphooxymethyl)pyrimidine => 4-Amino-5-hydroxymethyl-2-methylpyrimidine diphosphate. ATP + 4-Amino-2-methyl-5-(phosphooxymethyl)pyrimidine <=> ADP + 4-Amino-5-hydroxymethyl-2-methylpyrimidine diphosphate (R04509, EC 2.7.4.7). Catalysed by hydroxymethylpyrimidine/phosphomethylpyrimidine kinase: thiD (ABXI76_09200).
5) 4-Amino-5-hydroxymethyl-2-methylpyrimidine diphosphate + 2-(2-Carboxy-4-methylthiazol-5-yl)ethyl phosphate => Thiamin monophosphate. 4-Amino-5-hydroxymethyl-2-methylpyrimidine diphosphate + 2-(2-Carboxy-4-methylthiazol-5-yl)ethyl phosphate <=> Thiamin monophosphate + Diphosphate + CO2 (R10712, EC 2.5.1.3). Catalysed by thiamine-phosphate pyrophosphorylase: thiE (ABXI76_28265).
6) Thiamin monophosphate => Thiamin diphosphate. Reaction R00617.

Thiamine salvage pathway, HMP/HET => TMP (module M00899, partly present):
1) 5-(2-Hydroxyethyl)-4-methylthiazole => 4-Methyl-5-(2-phosphooxyethyl)thiazole. Reaction R04448.
2) New starting compound: 4-Amino-5-hydroxymethyl-2-methylpyrimidine => 4-Amino-2-methyl-5-(phosphooxymethyl)pyrimidine. ATP + 4-Amino-5-hydroxymethyl-2-methylpyrimidine <=> ADP + 4-Amino-2-methyl-5-(phosphooxymethyl)pyrimidine (R03471, EC 2.7.1.49). Catalysed by hydroxymethylpyrimidine/phosphomethylpyrimidine kinase: thiD.
3) 4-Amino-2-methyl-5-(phosphooxymethyl)pyrimidine => 4-Amino-5-hydroxymethyl-2-methylpyrimidine diphosphate. Reaction R04509 (thiD), as in step 4 of module M00896.
4) 4-Amino-5-hydroxymethyl-2-methylpyrimidine diphosphate + 4-Methyl-5-(2-phosphooxyethyl)thiazole => Thiamin monophosphate. 4-Amino-5-hydroxymethyl-2-methylpyrimidine diphosphate + 4-Methyl-5-(2-phosphooxyethyl)thiazole <=> Diphosphate + Thiamin monophosphate (R03223, EC 2.5.1.3). Catalysed by thiamine-phosphate pyrophosphorylase: thiE.

Further reactions:
* Glycine => Iminoglycine. Glycine + Oxygen <=> Iminoglycine + Hydrogen peroxide (R07463, EC 1.4.3.19). Catalysed by glycine oxidase: thiO (ABXI76_28245).
* D-Glyceraldehyde 3-phosphate + Pyruvate => 1-Deoxy-D-xylulose 5-phosphate. Pyruvate + D-Glyceraldehyde 3-phosphate <=> 1-Deoxy-D-xylulose 5-phosphate + CO2 (R05636, EC 2.2.1.7). Catalysed by 1-deoxy-D-xylulose-5-phosphate synthase: dxs (ABXI76_07025).
